Organism: Anaerocolumna sedimenticola. Proteins placed by automatic annotation (unreviewed entries).

Sub-pathway: D-fructose 6-phosphate from N-acetylneuraminate
Step 3 of 5: N-acylglucosamine-6-phosphate 2-epimerase (EC 5.1.3.9). Genes: nanE (Ana3638_14010, A0A6P1TMQ3)
  an N-acyl-D-glucosamine 6-phosphate = an N-acyl-D-mannosamine 6-phosphate [RHEA:23932]
Step 5 of 5: glucosamine-6-phosphate deaminase (EC 3.5.99.6). Genes: nagB (Ana3638_14005, A0A6P1TNI3)
  alpha-D-glucosamine 6-phosphate + H2O = beta-D-fructose 6-phosphate + NH4(+) [RHEA:12172]

Pathway: N-acetylneuraminate degradation (amino-sugar metabolism) in Anaerocolumna sedimenticola.
